One subsystem of EMBL GEMs Mycoplasma alkalescens 14918, a genome-scale metabolic model of Mycoplasma alkalescens 14918: 13 reactions.
The model file names no subsystems; reactions are grouped by the subsystem or pathway that their identifiers have in BiGG, VMH, KEGG or MetaCyc, so a group may be only a fragment of its pathway.

1. Acyl-[acyl-carrier-protein] synthetase (n-C14:0), EC 6.2.1.20
   Acyl carrier protein + ATP + Tetradecanoate (n-C14:0) → AMP + Myristoyl-ACP (n-C14:0ACP) + Diphosphate  (cytosol)

2. Acyl-[acyl-carrier-protein] synthetase  (n-C18:1)
   Acyl carrier protein + ATP + Octadecenoate (n-C18:1) → AMP + Cis-octadec-11-enoyl-[acyl-carrier protein] (n-C18:1) + Diphosphate  (cytosol)

3. Acyl-[acyl-carrier-protein] synthetase  (n-C18:0), EC 6.2.1.20
   Acyl carrier protein + ATP + Octadecanoate (n-C18:0) → AMP + Octadecanoyl-ACP (n-C18:0ACP) + Diphosphate  (cytosol)

4. Acyl-[acyl-carrier-protein] synthetase  (n-C12:0), EC 6.2.1.
   Acyl carrier protein + ATP + Dodecanoate (n-C12:0) → AMP + Dodecanoyl-ACP (n-C12:0ACP) + Diphosphate  (cytosol)

5. Fatty-acid-CoA thioesterase (hexadecanoate), EC 3.1.2.22
   H2O + Palmitoyl-CoA (n-C16:0CoA) → CoA + H+ + Hexadecanoate (n-C16:0)  (cytosol)

6. Acyl-[acyl-carrier-protein] synthetase  (n-C16:0), EC 6.2.1.20
   Acyl carrier protein + ATP + Hexadecanoate (n-C16:0) → AMP + Palmitoyl-ACP (n-C16:0ACP) + Diphosphate  (cytosol)

7. Fatty-acid-CoA ligase (tetradecenoate transport via vectoral Co-A coupling)
   ATP [cytosol] + CoA [cytosol] + H+ [periplasm] + Tetradecenoate (n-C14:1) [periplasm] → AMP [cytosol] + H+ [cytosol] + Diphosphate [cytosol] + Tetradecenoyl-CoA (n-C14:1CoA) [cytosol]

8. Fatty-acid-CoA thioesterase (tetradecenoate)
   H2O + Tetradecenoyl-CoA (n-C14:1CoA) → CoA + H+ + Tetradecenoate (n-C14:1)  (cytosol)

9. Fatty-acid-CoA ligase (hexadecenoate transport via vectoral Co-A coupling)
   ATP [cytosol] + CoA [cytosol] + H+ [periplasm] + Hexadecenoate (n-C16:1) [periplasm] → AMP [cytosol] + H+ [cytosol] + Hexadecenoyl-CoA (n-C16:1CoA) [cytosol] + Diphosphate [cytosol]

10. Fatty-acid-CoA thioesterase (hexadecenoate)
   H2O + Hexadecenoyl-CoA (n-C16:1CoA) → CoA + H+ + Hexadecenoate (n-C16:1)  (cytosol)

11. Acyl-[acyl-carrier-protein] synthetase  (n-C16:1)
   Acyl carrier protein + ATP + Hexadecenoate (n-C16:1) → AMP + Cis-hexadec-9-enoyl-[acyl-carrier protein] (n-C16:1) + Diphosphate  (cytosol)

12. UTP-glucose-1-phosphate uridylyltransferase (irreversible), EC 2.7.7.9
   D-Glucose 1-phosphate + H+ + UTP → Diphosphate + UDPglucose  (cytosol)

13. PBP substrate translocator
   Undecaprenyl-diphospho-N-acetylmuramoyl-(N-acetylglucosamine)-L-ala-D-glu-meso-2,6-diaminopimeloyl-D-ala-D-ala [cytosol] ⇌ Undecaprenyl-diphospho-N-acetylmuramoyl-(N-acetylglucosamine)-L-ala-D-glu-meso-2,6-diaminopimeloyl-D-ala-D-ala [extracellular space]

Subsystem: Cell Envelope Biosynthesis